Organism: Roseovarius litoreus. Proteins placed by automatic annotation (unreviewed entries).

Member: long-chain-fatty-acyl-CoA reductase (EC 1.2.1.50). Genes: SAMN05443432_11228 (A0A1M7KVU6)
  a long-chain fatty aldehyde + NADP(+) + CoA = a long-chain fatty acyl-CoA + NADPH + H(+) [RHEA:15437]

Pathway: fatty acid reduction for biolumincescence (lipid metabolism) in Roseovarius litoreus.
